A KEGG organism pathway
Organism: Treponema socranskii subsp. buccale (Prokaryotes > Bacteria > Spirochaetota > Treponema)
Projected from a reference pathway through KEGG orthologs, so not all of it need apply to this organism.

Reactions:
- (3S)-3-Hydroxyadipyl-CoA => 3-Oxoadipyl-CoA. (3S)-3-Hydroxyadipyl-CoA + NAD+ <=> 3-Oxoadipyl-CoA + NADH + H+ (R06941, EC 1.1.1.157). Catalysed by 3-hydroxybutyryl-CoA dehydrogenase: HRI97_05135.
- Phenylpyruvate <=> L-Phenylalanine. L-Phenylalanine + 2-Oxoglutarate <=> Phenylpyruvate + L-Glutamate (R00694, EC 2.6.1.1, 2.6.1.9). Catalysed by histidinol-phosphate aminotransferase: HRI97_10245; aspartate aminotransferase: HRI97_05740.

The pathway described above: Phenylalanine metabolism - Treponema socranskii subsp. buccale
KEGG pathway tsk00360
Class: Metabolism > Amino acid metabolism
